Pyruvate oxidation in Neomicrococcus aestuarii B18

Genome GCF_001887245.1 (Actinomycetota); 4 of 10 orthologous groups present.

- AcoB, Pyruvate/2-oxoglutarate/acetoin dehydrogenase complex, dehydrogenase (E1) component, beta subunit (COG0022; EC 1.2.4.1): BHE16_RS04305 (WP_071893845.1, 345 aa), BHE16_RS09085 (WP_071894586.1, 324 aa)
- AceF, Pyruvate/2-oxoglutarate dehydrogenase complex, dihydrolipoamide acyltransferase (E2) component (COG0508; EC 2.3.1.12): BHE16_RS00550 (WP_071893233.1, 608 aa), BHE16_RS01065 (WP_071893314.1, 1291 aa), BHE16_RS04300 (WP_071893844.1, 447 aa), BHE16_RS09090 (WP_071894587.1, 495 aa)
- AcoA, TPP-dependent pyruvate or acetoin dehydrogenase subunit alpha (COG1071; EC 1.2.4.1): BHE16_RS04310 (WP_084637309.1, 382 aa), BHE16_RS09080 (WP_232317994.1, 379 aa)
- AceE, Pyruvate dehydrogenase complex, dehydrogenase (E1) component (COG2609; EC 1.2.4.1): BHE16_RS01880 (WP_071893452.1, 913 aa)
Not found in this genome: PorA (COG0674), PorB (COG1013), PorG (COG1014), PorD (COG1144), PflD (COG1882), PDC1 (COG3961)
